Organism: Daucus carota
Source: MapMan bin assignment (PLAZA 5.0)

Biosynthesis (143):
DCAR_000814, DCAR_001370, DCAR_001652, DCAR_001729, DCAR_001825, DCAR_001933, DCAR_002094, DCAR_002274, DCAR_002369, DCAR_002370, DCAR_002386, DCAR_002599, DCAR_002639, DCAR_002675, DCAR_002689, DCAR_002712, DCAR_002786, DCAR_002948, DCAR_003019, DCAR_003413, DCAR_003693, DCAR_003713, DCAR_004224, DCAR_004721, DCAR_004732,
DCAR_005484, DCAR_005503, DCAR_005556, DCAR_005884, DCAR_006147, DCAR_006270, DCAR_006449, DCAR_006465, DCAR_006875, DCAR_007364, DCAR_007481, DCAR_007493, DCAR_007633, DCAR_007881, DCAR_008502, DCAR_008553, DCAR_008564, DCAR_009082, DCAR_009121, DCAR_009253, DCAR_009258, DCAR_009570, DCAR_009891, DCAR_010207, DCAR_011674,
DCAR_011746, DCAR_011801, DCAR_011989, DCAR_012164, DCAR_012288, DCAR_012659, DCAR_012855, DCAR_013024, DCAR_013065, DCAR_013222, DCAR_013479, DCAR_013636, DCAR_014209, DCAR_014322, DCAR_014347, DCAR_014474, DCAR_014910, DCAR_015315, DCAR_015464, DCAR_015666, DCAR_016090, DCAR_016283, DCAR_016479, DCAR_016522, DCAR_016705,
DCAR_017087, DCAR_018955, DCAR_018957, DCAR_019035, DCAR_019217, DCAR_019671, DCAR_020016, DCAR_020545, DCAR_020551, DCAR_020609, DCAR_020659, DCAR_020992, DCAR_021314, DCAR_021360, DCAR_021621, DCAR_021707, DCAR_021731, DCAR_021982, DCAR_021994, DCAR_022068, DCAR_022139, DCAR_022470, DCAR_022578, DCAR_022628, DCAR_022859,
DCAR_022909, DCAR_023012, DCAR_023439, DCAR_023660, DCAR_023912, DCAR_024163, DCAR_024295, DCAR_024444, DCAR_024533, DCAR_024757, DCAR_024760, DCAR_025355, DCAR_025402, DCAR_025812, DCAR_025831, DCAR_025856, DCAR_026092, DCAR_026433, DCAR_026838, DCAR_026915, DCAR_027114, DCAR_027216, DCAR_027353, DCAR_027589, DCAR_028059,
DCAR_028770, DCAR_028937, DCAR_029490, DCAR_029632, DCAR_029980, DCAR_029981, DCAR_030572, DCAR_030585, DCAR_030637, DCAR_030638, DCAR_030677, DCAR_030685, DCAR_030822, DCAR_031519, DCAR_031774, DCAR_031912, DCAR_032171, DCAR_032248

Degradation (69):
DCAR_000504, DCAR_000572, DCAR_000587, DCAR_001202, DCAR_001207, DCAR_001629, DCAR_001847, DCAR_001890, DCAR_001912, DCAR_001954, DCAR_001966, DCAR_002529, DCAR_002710, DCAR_003265, DCAR_003323, DCAR_003441, DCAR_004124, DCAR_004604, DCAR_005122, DCAR_007529, DCAR_007530, DCAR_007628, DCAR_007782, DCAR_007835, DCAR_007864,
DCAR_007865, DCAR_008551, DCAR_010030, DCAR_010985, DCAR_011881, DCAR_011882, DCAR_011883, DCAR_011904, DCAR_012298, DCAR_013030, DCAR_014112, DCAR_014113, DCAR_014322, DCAR_016232, DCAR_016837, DCAR_016886, DCAR_017122, DCAR_017317, DCAR_017643, DCAR_018145, DCAR_019628, DCAR_019919, DCAR_020796, DCAR_021258, DCAR_021901,
DCAR_022319, DCAR_022687, DCAR_023831, DCAR_025831, DCAR_026965, DCAR_026968, DCAR_027056, DCAR_027307, DCAR_027386, DCAR_027826, DCAR_028453, DCAR_028531, DCAR_029456, DCAR_029490, DCAR_029547, DCAR_029734, DCAR_031184, DCAR_031874, DCAR_031875

Racemization (1):
DCAR_000604

MapMan bin: Amino acid metabolism
Identifier: 4
Child terms with annotated genes: Amino acid metabolism > biosynthesis (143); Amino acid metabolism > degradation (69); Amino acid metabolism > amino acid racemization (1)
